Shigellosis - Pantoea dispersa
KEGG pathway pdip05131
Organism: Pantoea dispersa (Prokaryotes > Bacteria > Enterobacteria > Pantoea)
Genes are placed on KEGG's reference pathway by orthology. The organism may not use every step.
Only part of this genome's gene assignments is listed here.
Class: Human Diseases > Infectious disease: bacterial

Genes:
  KFZ74_08375: flagellin FliC [K02406]
  KFZ74_08635: FliC/FljB family flagellin [K02406]
  KFZ74_02590: type 1 fimbrial protein [K07345]
  KFZ74_02605: type 1 fimbrial protein [K07345]
